Organism: Zea mays HP301
Source: MaizeGDB_E2P2_HP301 E2P2 pathway table (computationally predicted pathway/genome database)

Reactions in order:
1. H+ + L-serine + palmitoyl-CoA => CO2 + 3-dehydrosphinganine + coenzyme A (EC 2.3.1.50)
   enzyme: serine C-palmitoyltransferase, encoded by Zm00027ab011140, Zm00027ab023640, Zm00027ab030230, Zm00027ab085450, Zm00027ab090100, Zm00027ab090720, Zm00027ab109400, Zm00027ab109410, Zm00027ab109470, Zm00027ab109480, Zm00027ab113780, Zm00027ab132620, Zm00027ab136010, Zm00027ab137040, Zm00027ab172560, Zm00027ab172580, Zm00027ab180610, Zm00027ab235140, Zm00027ab260570, Zm00027ab294600, Zm00027ab368790, Zm00027ab390420, Zm00027ab398420, Zm00027ab398430, Zm00027ab402790, Zm00027ab403780, Zm00027ab440270
2. 3-dehydrosphinganine + NADPH + H+ => sphinganine + NADP+ (EC 1.1.1.102)
   enzyme: 3-dehydrosphinganine reductase, encoded by Zm00027ab191300
3. sphinganine + an acyl-CoA => a dihydroceramide + coenzyme A + H+ (EC 2.3.1.24)
   no enzyme is linked to this step in the database
4. a dihydroceramide + a sterol 3-glucoside => a β-D-glucosyl-N-acylsphinganine + a sterol (EC 2.4.1)
   no enzyme is linked to this step in the database
5. UDP-α-D-glucose + a dihydroceramide => a β-D-glucosyl-N-acylsphinganine + UDP + H+ (EC 2.4.1.80)
   enzyme: ceramide glucosyltransferase, encoded by Zm00027ab145870, Zm00027ab370210, Zm00027ab423020
   follows step 3
6. a β-D-glucosyl-N-acylsphinganine + dioxygen + 2 ferrocytochrome b5 + 2 H+ => a β-D-glucosyl-N-acylsphingosine + 2 ferricytochrome b5 + 2 H2O (EC 1.14.19.17)
   enzyme: sphingolipid 4-desaturase, encoded by Zm00027ab075900
   follows step 4
7. a dihydroceramide + dioxygen + 2 ferrocytochrome b5 + 2 H+ => a (C18)-phytoceramide + H2O + 2 ferricytochrome b5 (EC 1.14.18.5)
   no enzyme is linked to this step in the database
   follows step 3
8. a (C18)-phytoceramide + dioxygen + 2 ferrocytochrome b5 + 2 H+ => an (8E)-4-hydroxysphing-8-enine ceramide + 2 ferricytochrome b5 + 2 H2O (EC 1.14.19.29)
   enzyme: sphingolipid 8-(E/Z)-desaturase, encoded by Zm00027ab098990, Zm00027ab164330, Zm00027ab315050
9. a dihydroceramide + ATP => a dihydroceramide 1-phosphate + ADP + H+ (EC 2.7.1.138)
   enzyme: ceramide kinase, encoded by Zm00027ab189130
   follows step 3
10. a dihydroceramide + dioxygen + 2 ferrocytochrome b5 + 2 H+ => a (2'R)-2'-hydroxydihydroceramide + 2 ferricytochrome b5 + H2O (EC 1.14.18.7)
   enzyme: dihydroceramide fatty acyl 2-hydroxylase, encoded by Zm00027ab033170, Zm00027ab060180
   follows step 3
11. a 1-phosphatidyl-1D-myo-inositol + a dihydroceramide => an inositol phosphodihydroceramide + a 1,2-diacyl-sn-glycerol (EC 2.7.1)
   no enzyme is linked to this step in the database
   follows step 3
12. sphinganine + ATP => H+ + sphinganine 1-phosphate + ADP (EC 2.7.1.91)
   enzyme: sphingosine kinase, encoded by Zm00027ab043870, Zm00027ab107620, Zm00027ab175110, Zm00027ab329160, Zm00027ab434090
   follows step 2
13. sphinganine + dioxygen + 2 ferrocytochrome b5 + 2 H+ => phytosphingosine + H2O + 2 ferricytochrome b5 (EC 1.14.18.5)
   enzyme: sphingolipid C4-monooxygenase, encoded by Zm00027ab083460, Zm00027ab110300, Zm00027ab160040, Zm00027ab172060, Zm00027ab197660, Zm00027ab205330, Zm00027ab259140, Zm00027ab284770, Zm00027ab297210, Zm00027ab364630, Zm00027ab377050
   follows step 2

Genes (54): Zm00027ab011140, Zm00027ab023640, Zm00027ab030230, Zm00027ab085450, Zm00027ab090100, Zm00027ab090720, Zm00027ab109400, Zm00027ab109410, Zm00027ab109470, Zm00027ab109480, Zm00027ab113780, Zm00027ab132620, Zm00027ab136010, Zm00027ab137040, Zm00027ab172560, Zm00027ab172580, Zm00027ab180610, Zm00027ab235140, Zm00027ab260570, Zm00027ab294600, Zm00027ab368790, Zm00027ab390420, Zm00027ab398420, Zm00027ab398430, Zm00027ab402790, Zm00027ab403780, Zm00027ab440270, Zm00027ab191300, Zm00027ab145870, Zm00027ab370210, Zm00027ab423020, Zm00027ab075900, Zm00027ab098990, Zm00027ab164330, Zm00027ab315050, Zm00027ab189130, Zm00027ab033170, Zm00027ab060180, Zm00027ab043870, Zm00027ab107620, Zm00027ab175110, Zm00027ab329160, Zm00027ab434090, Zm00027ab083460, Zm00027ab110300, Zm00027ab160040, Zm00027ab172060, Zm00027ab197660, Zm00027ab205330, Zm00027ab259140, Zm00027ab284770, Zm00027ab297210, Zm00027ab364630, Zm00027ab377050

Pathway name: sphingolipid biosynthesis (plants)

Identifier: PWY-5129
Synonyms: ceramide biosynthesis (plants)
Pathway class: Sphingolipid Biosynthesis
Evidence in the reference record: computational

Summary (from the reference record of this pathway):
General Background Sphingolipids are ubiquitous components of eukaryotic cells. They are composed of a long-chain base (amino alcohol), an amide linked fatty acyl chain, and a polar head. The predominant long-chain bases in plants are C18 amino alcohols, with sphinganine, 4-hydroxysphinganine, and 4-hydroxy-8-sphingenine being the prevalent long-chain bases. Whilst, the prevalent long-chain bases of many mammalian sphingolipids, sphingosine (4-sphingenine), is found only in trace amounts in plants. The predominant fatty acyl chains in plants are alpha-hydroxy fatty acids, with saturated C22 to C26 hydroxy fatty acyl chains, especially 2-hydroxylignoceric acid, are the most common ones. Ceramide (without a polar head group), glucosylceramide, and derivatives of inositolphosphorylceramide are the predominant plant sphingolipids. Sphingomyelin, which has phosphocholine as the polar head group and is the major phosphosphingolipid in animals, has not been detected in plants. On the other hand, yeast contains exclusively inositolphosphorylceramides. Species- and tissue-specific diversity of the long-chain base and fatty acyl chain exists in plant glucosylceramides. In general, seed glucosylceramides are enriched with dihydroxy long-chain bases and C16 to C20 saturated hydroxy fatty acids. In contrast, leaves are enriched with trihydroxy long-chain bases and very long-chain (C20 to C26) saturated and monoenoic hydroxy fatty acids. Monoenoic hydroxyl fatty acids are predominantly found in glucosylceramides from cold hardy crops and Arabidopsis. It is estimated that sphingolipids account for up to 10% of total lipids in plants. Glucosylceramide is the major sphingolipid. It is a significant lipid component of the plant cell plasma and tonoplast. While our knowledge of sphingolipid functions are mainly learned from studies in mammals and yeast, plant sphingolipids are thought to serve as membrane structural components and signal molecules. About This Pathway Two mechanisms were shown for ceramide formation via condensation of a fatty acyl group with the amino group of a long chain base. One utilizes acyl-CoAs and is catalyzed by sphinganine N-acyltransferase, the other uses free fatty acids by ceramide synthase. The sphinganine N-acyltransferase route is most likely the major route in plants. The relative activity of sphinganine N-acyltransferase using acyl-CoA of varying chain length from 16 to 24 carbons parallel the distribution of fatty acyl chains in glucosylceramides from different plant sources. It suggests that sphinganine N-acyltransferase plays a key role in determining the respective acyl chain composition of naturally occurring plant glucosylceramides. Although hydroxylation of the long chain base can occur with free sphinganine, hydroxylation and desaturation of long chain bases, as well as alpha-hydroxylation of fatty acyl chains, occur primarily after the formation of ceramides.
